Organism: Asparagus officinalis
Source: MapMan bin assignment (PLAZA 5.0)

Genes assigned to this bin (1):
- evm.TU.AsparagusV1_10.211.V1.1

MapMan bin: Redox homeostasis > enzymatic reactive oxygen scavenging > catalase
Identifier: 10.2.2
Parent bin: Redox homeostasis > enzymatic reactive oxygen scavenging
